# Glyoxylate and dicarboxylate metabolism - Staphylococcus hsinchuensis
KEGG pathway shsi00630
Organism: Staphylococcus hsinchuensis (Prokaryotes > Bacteria > Bacilli > Staphylococcus)
Genes are placed on KEGG's reference pathway by orthology. The organism may not use every step.
Only part of this genome's gene assignments is listed here.
Class: Metabolism > Carbohydrate metabolism

Reactions:
  Glycine => L-Serine. 5,10-Methylenetetrahydrofolate + Glycine + H2O <=> Tetrahydrofolate + L-Serine (R00945, EC 2.1.2.1). Catalysed by glycine hydroxymethyltransferase: glyA (QQM35_00245).
  Glycine => Ammonia. Glycine + Tetrahydrofolate + NAD+ <=> 5,10-Methylenetetrahydrofolate + Ammonia + CO2 + NADH + H+ (R01221, EC 1.4.1.27). Catalysed by glycine cleavage system P protein (glycine dehydrogenase) subunit 1: gcvPA (QQM35_08810); dihydrolipoyl dehydrogenase: lpdA (QQM35_06850), lpdA (QQM35_08725); glycine cleavage system T protein (aminomethyltransferase): gcvT (QQM35_08815); glycine cleavage system H protein: gcvH (QQM35_05690).
  Citrate <=> cis-Aconitate. Citrate <=> cis-Aconitate + H2O (R01325, EC 4.2.1.3). Catalysed by aconitate hydratase A / 2-methylisocitrate dehydratase: acnA (QQM35_07995).
  cis-Aconitate <=> Isocitrate. Isocitrate <=> cis-Aconitate + H2O (R01900, EC 4.2.1.3). Catalysed by aconitate hydratase A / 2-methylisocitrate dehydratase: acnA.
  (S)-Malate <=> Oxaloacetate. (S)-Malate + NAD+ <=> Oxaloacetate + NADH + H+ (R00342, EC 1.1.1.37). Catalysed by malate dehydrogenase: mdh (QQM35_05115).
  Glycolaldehyde <=> Glycolate. Glycolaldehyde + NAD+ + H2O <=> Glycolate + NADH + H+ (R01333, EC 1.2.1.21). Catalysed by lactaldehyde dehydrogenase / glycolaldehyde dehydrogenase: aldA (QQM35_01885).
  L-Glutamate => L-Glutamine. ATP + L-Glutamate + Ammonia <=> ADP + Orthophosphate + L-Glutamine (R00253, EC 6.3.1.2). Catalysed by glutamine synthetase: glnA (QQM35_07840).
  D-Glycerate => 2-Phospho-D-glycerate. D-Glycerate + ATP <=> 2-Phospho-D-glycerate + ADP (R08572, EC 2.7.1.165). Catalysed by glycerate 2-kinase: QQM35_02270.
  Acetate => Acetyl-CoA. ATP + Acetate + CoA <=> AMP + Diphosphate + Acetyl-CoA (R00235, EC 6.2.1.1). Catalysed by acetyl-CoA synthetase: QQM35_03525.
  N-Formylderivatives => Formate. 10-Formyltetrahydrofolate + H2O <=> Formate + Tetrahydrofolate (R00944, EC 3.5.1.10). Catalysed by formyltetrahydrofolate deformylase: purU (QQM35_10225).
